One subsystem of AGORA2 Desulfovibrio desulfuricans subsp desulfuricans str G20, a genome-scale metabolic model of Desulfovibrio desulfuricans subsp desulfuricans str G20, version 2.01: 21 reactions and 26 genes.

reaction | equation | compartment | EC | gene rule | PMID
Acetyl Coenzyme A Synthetase | Acetate + ATP + CoA → Acetyl-CoA + AMP + Diphosphate | cytosol | 6.2.1.1 | DDE_RS12960 or DDE_RS14730 | -
alcohol dehydrogenase (ethanol) | Ethanol + NAD+ ⇌ Acetaldehyde + H+ + NADH | cytosol | 1.1.1.1, 1.1.1.71 | DDE_RS14075 or DDE_RS16210 or DDE_RS16160 or DDE_RS15020 | -
Thiamin diphosphate carboxylase | Acetaldehyde + Thiamine diphosphate ⇌ Hydroxy ethyl Thiamin diphosphate | cytosol | - | DDE_RS10730 | -
Enolase | D-Glycerate 2-phosphate ⇌ H2O + Phosphoenolpyruvate | cytosol | 4.2.1.11 | 207559.7.289_3.peg | -
Pyruvate Kinase | ADP + H+ + Phosphoenolpyruvate → ATP + Pyruvate | cytosol | 2.7.1.40 | 207559.7.1037_36.peg | -
L-Lactate Dehydrogenase | L-lactate + NAD+ ⇌ H+ + NADH + Pyruvate | cytosol | 1.1.1.27 | - | -
Hexokinase (D-Glucose:ATP) | ATP + D-glucose → ADP + D-Glucose 6-phosphate + H+ | cytosol | 2.7.1.1, 2.7.1.2 | DDE_RS06595 | -
alpha-D-Glucose 6-phosphate ketol-isomerase | D-Glucose 6-phosphate ⇌ beta-D-glucose 6-phosphate | cytosol | 5.3.1.9 | DDE_RS16495 | -
beta-D-Glucose 6-phosphate ketol-isomerase | beta-D-glucose 6-phosphate ⇌ D-Fructose 6-phosphate | cytosol | 5.3.1.9 | DDE_RS16495 | -
Phosphofructokinase | ATP + D-Fructose 6-phosphate → ADP + D-Fructose 1,6-bisphosphate + H+ | cytosol | 2.7.1.11 | 207559.7.1584_22.peg | -
Fructose-Bisphosphate Aldolase | D-Fructose 1,6-bisphosphate ⇌ Dihydroxyacetone phosphate + Glyceraldehyde 3-phosphate | cytosol | 4.1.2.13 | 207559.7.2316_5.peg | -
Triose-Phosphate Isomerase | Dihydroxyacetone phosphate ⇌ Glyceraldehyde 3-phosphate | cytosol | 5.3.1.1 | 207559.7.1967_45.peg | -
Glyceraldehyde-3-Phosphate Dehydrogenase | Glyceraldehyde 3-phosphate + NAD+ + phosphate ⇌ 3-Phospho-D-glyceroyl phosphate + H+ + NADH | cytosol | 1.2.1.12, 1.2.1.59 | DDE_RS10780 or DDE_RS17145 | -
Acylphosphatase | 3-Phospho-D-glyceroyl phosphate + H2O → 3-Phospho-D-glycerate + H+ + phosphate | cytosol | 3.6.1.7 | DDE_RS09965 | -
Phosphoglycerate Kinase | 3-Phospho-D-glycerate + ATP ⇌ 3-Phospho-D-glyceroyl phosphate + ADP | cytosol | 2.7.2.3 | 207559.7.2599_30.peg | -
Phosphoglycerate Mutase | D-Glycerate 2-phosphate ⇌ 3-Phospho-D-glycerate | cytosol | 5.4.2.1, 5.4.2.11, 5.4.2.12 | 207559.7.1743_34.peg or 207559.7.2936_33.peg or 207559.7.739_33.peg | -
Fructose-Bisphosphatase | D-Fructose 1,6-bisphosphate + H2O → D-Fructose 6-phosphate + phosphate | cytosol | 3.1.3.11 | 207559.7.1782_10.peg or 207559.7.2047_8.peg | -
Glucose-6-Phosphate Isomerase | D-Glucose 6-phosphate ⇌ D-Fructose 6-phosphate | cytosol | 5.3.1.9 | 207559.7.3485_27.peg | -
Phosphoglucomutase | D-Glucose 1-phosphate ⇌ D-Glucose 6-phosphate | cytosol | 5.4.2.2, 5.4.2.5, 5.4.2.8 | DDE_RS07710 | -
ATPD-glucose 6-phosphotransferase | ATP + beta D-glucose → ADP + beta-D-glucose 6-phosphate + H+ | cytosol | 2.7.1.1 | DDE_RS06595 | -
pyruvate dehydrogenase (dihydrolipoamide dehydrogenase) | dihydrolipoamide + NAD+ → H+ + lipoamide + NADH | cytosol | 1.8.1.4 | DDE_RS07685 | -

Subsystem: Glycolysis/gluconeogenesis